Carbohydrate-active enzymes of one genome, by CAZy family (locus or protein name [GenBank protein]).
Glycoside Hydrolases (GH) in 36 proteins; GlycosylTransferases (GT) in 44 proteins; Polysaccharide Lyases (PL) in 3 proteins; Carbohydrate Esterases (CE) in 3 proteins; Auxiliary Activitys (AA) in 1 proteins; Carbohydrate-Binding Modules (CBM) in 13 proteins

GH3
  HW09_07360 [ALY40704.1]
  HW09_32280 [ALY45467.1]
GH13
  HW09_05135 [ALY40277.1]
  HW09_05085 [ALY40267.1]
  HW09_05140 [ALY40278.1]
GH17+GT2
  HW09_10115 [ALY41244.1]
GH18+CBM12
  HW09_04045 [ALY40073.1]
GH19
  HW09_02610 [ALY39796.1]
  HW09_24945 [ALY44072.1]
GH23
  HW09_28170 [ALY44679.1]
  HW09_33220 [ALY45651.1]
  HW09_32205 [ALY45452.1]
GH23+CBM50+CBM50+CBM50
  HW09_06875 [ALY40615.1]
GH37
  HW09_03455 (TreA) [ALY39958.1]
GH39
  HW09_04360 [ALY40136.1]
GH50
  HW09_10730 [ALY41364.1]
GH73
  HW09_10530 [ALY41324.1]
GH77
  HW09_05080 [ALY40266.1]
GH102
  HW09_09815 [ALY41184.1]
GH103
  HW09_26830 [ALY44426.1]
  HW09_14150 [ALY42012.1]
  HW09_26870 [ALY44434.1]
  HW09_10075 [ALY41236.1]
GH166+CE21
  HW09_31980 [ALY45408.1]
GH186
  HW09_18720 (MdoG) [ALY42876.1]
GHnc
  HW09_15460 [ALY42258.1]
  HW09_26835 [ALY44427.1]
  HW09_04395 [ALY40143.1]
  HW09_14970 [ALY42166.1]
  HW09_33680 [ALY45737.1]
  HW09_12745 [ALY41744.1]
  HW09_02060 [ALY39696.1]
  HW09_32715 [ALY45553.1]
GT1
  HW09_29515 [ALY44938.1]
GT2
  HW09_29245 [ALY44884.1]
  HW09_10905 [ALY41398.1]
  HW09_04380 [ALY40140.1]
  HW09_18070 [ALY42748.1]
  HW09_18715 [ALY42875.1]
  HW09_17140 [ALY42567.1]
  HW09_10500 [ALY41318.1]
  HW09_10295 [ALY41278.1]
  HW09_29305 [ALY44896.1]
  HW09_13110 [ALY41811.1]
GT4
  HW09_18120 [ALY42758.1]
  HW09_21145 [ALY43338.1]
  HW09_21105 [ALY43330.1]
  HW09_11805 [ALY41567.1]
  HW09_21110 [ALY43331.1]
  HW09_21140 [ALY43337.1]
  HW09_04355 [ALY40135.1]
  HW09_18090 [ALY42752.1]
  HW09_04350 [ALY40134.1]
  HW09_13470 [ALY41878.1]
  HW09_31535 [ALY45328.1]
  HW09_31190 [ALY45262.1]
  HW09_04365 [ALY40137.1]
  HW09_32005 [ALY45413.1]
  HW09_14945 [ALY42161.1]
  HW09_21100 [ALY43329.1]
GT5
  HW09_05070 [ALY40264.1]
GT9
  HW09_18130 [ALY42760.1]
  HW09_18125 [ALY42759.1]
GT19
  HW09_28790 [ALY44798.1]
GT28
  HW09_13990 (MurG) [ALY41980.1]
GT30
  HW09_18010 [ALY42736.1]
GT35
  HW09_05175 [ALY40284.1]
GT51
  HW09_16510 [ALY42449.1]
  HW09_23660 (MtgA) [ALY43825.1]
  HW09_18555 [ALY42843.1]
GT83
  HW09_29230 [ALY44881.1]
GT104
  HW09_33290 [ALY45664.1]
GT119
  HW09_13995 [ALY41981.1]
  HW09_26825 [ALY44425.1]
GT121
  HW09_18065 [ALY42747.1]
GT126
  HW09_31505 [ALY45322.1]
PL5
  HW09_29275 (AlgL) [ALY44890.1]
PL7
  HW09_07055 [ALY40644.1]
  HW09_10095 [ALY41240.1]
CE4
  HW09_08850 [ALY40995.1]
CE9
  HW09_28200 [ALY44685.1]
AA10+CBM73
  HW09_11755 [ALY41557.1]
CBM48+GH13
  HW09_05130 [ALY40276.1]
  HW09_05095 [ALY40269.1]
  HW09_05075 [ALY40265.1]
CBM50
  HW09_17675 [ALY42673.1]
  HW09_21815 [ALY43471.1]
  HW09_28890 [ALY44816.1]
  HW09_19555 [ALY43035.1]
  HW09_17800 [ALY42695.1]
CBMnc+CBM22
  HW09_00270 [ALY39363.1]

This is Pseudomonas aeruginosa F30658.